Organism: Rubricella aquisinus. Proteins placed by automatic annotation (unreviewed entries).

Sub-pathway: L-threonine from L-aspartate
Step 1 of 5: aspartate kinase (EC 2.7.2.4). Genes: FHS89_002745 (A0A840X4E4)
  L-aspartate + ATP = 4-phospho-L-aspartate + ADP [RHEA:23776]
Step 2 of 5: aspartate-semialdehyde dehydrogenase (EC 1.2.1.11). Genes: asd (FHS89_000245, A0A840X0Q8)
  L-aspartate 4-semialdehyde + phosphate + NADP(+) = 4-phospho-L-aspartate + NADPH + H(+) [RHEA:24284]
Step 5 of 5: threonine synthase (EC 4.2.3.1). Genes: FHS89_002074 (A0A840X008)
  O-phospho-L-homoserine + H2O = L-threonine + phosphate [RHEA:10840]

Not placed at a step:
Other members. Genes: FHS89_002358 (A0A840X6J6)

Pathway: L-threonine biosynthesis (amino-acid biosynthesis) in Rubricella aquisinus.
